Photosynthesis > calvin cycle > ribulose-1,5-bisphosphat carboxylase/oxygenase (RuBisCo) activity > RuBisCo assembly > auxiliary co-chaperone (CPN10)
Carica papaya, MapMan bin assignment (PLAZA 5.0)

Identifier: 1.2.1.2.3
Parent bin: Photosynthesis > calvin cycle > ribulose-1,5-bisphosphat carboxylase/oxygenase (RuBisCo) activity > RuBisCo assembly

Genes assigned to this bin (1):
- Cpa.g.sc52.71
